# Reln
Organism: Rattus norvegicus
Protein name: Reelin

Receptors in cell-cell communication lists:
1. Efnb3: listed by ConnectomeDB2025; inferred from the human pair; PMID 21460838
2. Itga2b: listed by ConnectomeDB2025; inferred from the human pair; PMID 28943410
3. Itga3: listed by ConnectomeDB2025; inferred from the human pair; PMID 10939329
4. Itgb1 (Integrin beta-1): listed by ConnectomeDB2025; inferred from the human pair; PMID 10939329
5. Itgb3 (Integrin beta-3): listed by ConnectomeDB2025; inferred from the human pair; PMID 28943410
6. Lrp8: listed by ConnectomeDB2025; inferred from the human pair; PMID 10571240, 12167620, 12670700, 12899622
7. Stab2 (Stabilin-2 (Fragment)): listed by ConnectomeDB2025; inferred from the human pair; PMID 36325910
8. Vldlr (Very low-density lipoprotein receptor): listed by ConnectomeDB2025; inferred from the human pair; PMID 10571240, 10571241, 12899622